# Cell wall organisation > cell wall proteins > hydroxyproline-rich glycoprotein activities > arabinogalactan-protein activities > lysine-rich arabinogalactan protein

Organism: Petunia axillaris
Source: MapMan bin assignment (PLAZA 5.0)

Genes assigned to this bin (1):
- Peaxi162Scf00264g00510

Identifier: 21.4.1.1.2
Parent bin: Cell wall organisation > cell wall proteins > hydroxyproline-rich glycoprotein activities > arabinogalactan-protein activities
